Organism: Actinoplanes friuliensis DSM 7358. Proteins placed by automatic annotation (unreviewed entries).

Sub-pathway: sn-glycerol 3-phosphate from glycerol
Step 1 of 1: glycerol kinase (EC 2.7.1.30). Genes: glpK2 (AFR_27460, U5W3G4), glpK1 (AFR_27445, U5W6Z0)
  glycerol + ATP = sn-glycerol 3-phosphate + ADP + H(+) [RHEA:21644]

Pathway: glycerol degradation via glycerol kinase pathway (polyol metabolism) in Actinoplanes friuliensis DSM 7358.
